Gut microbiome atlas model msp_0124: Nitrogen metabolism
Organism: Candidatus Cibiobacter qucibialis (metagenomic species pangenome msp_0124)
6 reactions.
The model file names no subsystems; reactions are grouped by the subsystem or pathway that their identifiers have in BiGG, VMH, KEGG or MetaCyc, so a group may be only a fragment of its pathway.

1. Carbonic acid hydro-lyase (rxn00102), EC 4.2.1.1
   H+ + H2CO3 ⇌ H2O + CO2  (cytosol)

2. Ammonia:(acceptor) oxidoreductase (rxn00109), EC 1.7.1.10, 1.7.99.1
   NADH + 2 H+ + Hydroxylamine → H2O + NAD + NH3  (cytosol)

3. Nitrile aminohydrolase (rxn00388), EC 3.5.5.1, 3.5.5.2, 3.5.5.5, 3.5.5.7
   2 H2O + R-CN ⇌ NH3 + Carboxylic acid  (cytosol)

4. ATP:carbamate phosphotransferase (rxn01016), EC 2.7.2.2
   ADP + Carbamoylphosphate → ATP + H+ + Carbamate  (cytosol)

5. ethylnitronate:oxygen 2-oxidoreductase (nitrite-forming) (rxn14250), EC 1.13.12.16
   O2 + FMNH2 + Ethylnitronate → H2O + FMN + Acetaldehyde + Nitrite  (cytosol)

6. Ammonia:ferredoxin oxidoreductase (rxn05893), EC 1.7.7.1
   8 H+ + Nitrite + 6 Reducedferredoxin → 2 H2O + NH3 + 6 Oxidizedferredoxin  (cytosol)